Transport in Acholeplasma palmae J233
Subsystem of EMBL GEMs Acholeplasma palmae J233, a genome-scale metabolic model of Acholeplasma palmae J233. It holds 55 reactions and 31 genes.
The model file names no subsystems; reactions are grouped by the subsystem or pathway that their identifiers have in BiGG, VMH, KEGG or MetaCyc, so a group may be only a fragment of its pathway.

1. 2 Phosphoglycolate transport inout via proton symport
   H+ [extracellular space] + 2-Phosphoglycolate [extracellular space] <=> 2-Phosphoglycolate [cytosol] + H+ [cytosol]

2. 6 Phospho D gluconate transport inout via proton symport
   H+ [extracellular space] + 6-Phospho-D-gluconate [extracellular space] <=> 6-Phospho-D-gluconate [cytosol] + H+ [cytosol]

3. L arabinitol transport via passive diffusion
   L Arabinitol [extracellular space] <=> L Arabinitol [cytosol]

4. 4 aminobenzoate extracellular to cytosol
   4-Aminobenzoate [extracellular space] <=> 4-Aminobenzoate [cytosol]

5. Adenosine transport in via proton symport
   Adenosine [extracellular space] + H+ [extracellular space] => Adenosine [cytosol] + H+ [cytosol]

6. L-arabinose transport via proton symport
   L-Arabinose [extracellular space] + H+ [extracellular space] <=> L-Arabinose [cytosol] + H+ [cytosol]

7. Calcium efflux  via ABC system, EC 3.6.3, 3.6.3.8
   ATP [cytosol] + Calcium [cytosol] + H2O [cytosol] => ADP [cytosol] + H+ [cytosol] + Phosphate [cytosol] + Calcium [extracellular space]
   Genes: WP_026659528.1

8. Cadmium transport out via ABC system, EC 3.6.3.46
   ATP [cytosol] + Cadmium [cytosol] + H2O [cytosol] => ADP [cytosol] + H+ [cytosol] + Phosphate [cytosol] + Cadmium [extracellular space]
   Genes: WP_026660819.1

9. COAt
   CoA [extracellular space] <=> CoA [cytosol]

10. Copper export via ATPase, EC 3.6.3.4
   ATP [cytosol] + Cu2+ [cytosol] + H2O [cytosol] => ADP [cytosol] + H+ [cytosol] + Phosphate [cytosol] + Cu2+ [extracellular space]
   Genes: WP_026659876.1

11. L-cysteine transport via ABC system, EC 3.6.3.21
   ATP [cytosol] + H2O [cytosol] + L-Cysteine [extracellular space] => ADP [cytosol] + L-Cysteine [cytosol] + H+ [cytosol] + Phosphate [cytosol]

12. D-alanine transport via proton symport
   D-Alanine [extracellular space] + H+ [extracellular space] <=> D-Alanine [cytosol] + H+ [cytosol]

13. Dodecanoate transport via proton symport
   Dodecanoate (n-C12:0) [periplasm] + H+ [periplasm] => Dodecanoate (n-C12:0) [cytosol] + H+ [cytosol]

14. Iron (II) transport via ABC system
   ATP [cytosol] + H2O [cytosol] + Fe2+ [extracellular space] => ADP [cytosol] + Fe2+ [cytosol] + H+ [cytosol] + Phosphate [cytosol]
   Genes: WP_026659726.1

15. Folate transport via proton simport
   H+ [extracellular space] + Folate [extracellular space] <=> H+ [cytosol] + Folate [cytosol]

16. D-fructose transport via PEP:Pyr PTS
   Phosphoenolpyruvate [cytosol] + D-Fructose [extracellular space] => D-Fructose 1-phosphate [cytosol] + Pyruvate [cytosol]
   Genes: WP_026658051.1 or WP_026658053.1 or (WP_026657364.1 and WP_026658056.1 and WP_026658091.1)

17. Galactitol transport via PEP:Pyr PTS
   Phosphoenolpyruvate [cytosol] + Galactitol [extracellular space] => Galactitol 1-phosphate [cytosol] + Pyruvate [cytosol]

18. D-galacturonate transport via proton symport, reversible
   D-Galacturonate [extracellular space] + H+ [extracellular space] <=> D-Galacturonate [cytosol] + H+ [cytosol]

19. D-gluconate transport via proton symport, reversible
   D-Gluconate [extracellular space] + H+ [extracellular space] <=> D-Gluconate [cytosol] + H+ [cytosol]

20. L-glutamate transport via ABC system, EC 3.6.3.21
   ATP [cytosol] + H2O [cytosol] + L-Glutamate [extracellular space] => ADP [cytosol] + L-Glutamate [cytosol] + H+ [cytosol] + Phosphate [cytosol]
   Genes: WP_026656830.1 and WP_026656838.1

21. Glucan transport via ATP transporter
   ATP [cytosol] + H2O [cytosol] + Beta-1,3/1,4-glucan (Barley, n=6, Glc beta1->3,4 Glc) [extracellular space] => ADP [cytosol] + H+ [cytosol] + Phosphate [cytosol] + Beta-1,3/1,4-glucan (Barley, n=6, Glc beta1->3,4 Glc) [cytosol]

22. Glucan transport via ATP transporter
   ATP [cytosol] + H2O [cytosol] + Beta-1,3/1,4-glucan (Barley, n=4, Glc beta1->3,4 Glc) [extracellular space] => ADP [cytosol] + H+ [cytosol] + Phosphate [cytosol] + Beta-1,3/1,4-glucan (Barley, n=4, Glc beta1->3,4 Glc) [cytosol]

23. Na+/glutamate symport
   L-Glutamate [extracellular space] + Sodium [extracellular space] => L-Glutamate [cytosol] + Sodium [cytosol]
   Genes: WP_026657019.1

24. Glycine betaine transport via proton symport, reversible
   Glycine betaine [extracellular space] + H+ [extracellular space] <=> Glycine betaine [cytosol] + H+ [cytosol]

25. Hexadecanoate transport via proton symport
   H+ [periplasm] + Hexadecanoate (n-C16:0) [periplasm] => H+ [cytosol] + Hexadecanoate (n-C16:0) [cytosol]

26. L histidine reversible transport via proton symport
   H+ [extracellular space] + L-Histidine [extracellular space] <=> H+ [cytosol] + L-Histidine [cytosol]

27. Indoleacetaldehyde transport  extracellular
   Indole 3 acetaldehyde [cytosol] <=> Indole 3 acetaldehyde [extracellular space]

28. L isoleucine reversible transport via proton symport
   H+ [extracellular space] + L-Isoleucine [extracellular space] <=> H+ [cytosol] + L-Isoleucine [cytosol]

29. L leucine reversible transport via proton symport
   H+ [extracellular space] + L-Leucine [extracellular space] <=> H+ [cytosol] + L-Leucine [cytosol]

30. Laminoribiose transport via ABC-transporter
   ATP [cytosol] + H2O [cytosol] + Laminaribiose [extracellular space] => ADP [cytosol] + H+ [cytosol] + Phosphate [cytosol] + Laminaribiose [cytosol]

31. MAN1P transport inout via proton symport
   H+ [extracellular space] + D-Mannose 1-phosphate [extracellular space] <=> H+ [cytosol] + D-Mannose 1-phosphate [cytosol]

32. D-mannose transport via PEP:Pyr PTS
   Phosphoenolpyruvate [cytosol] + D-Mannose [extracellular space] => D-Mannose 6-phosphate [cytosol] + Pyruvate [cytosol]
   Genes: WP_026658053.1 or (WP_026657364.1 and WP_026658053.1 and WP_026658091.1)

33. L-methionine transport via ABC system
   ATP [cytosol] + H2O [cytosol] + L-Methionine [extracellular space] => ADP [cytosol] + H+ [cytosol] + L-Methionine [cytosol] + Phosphate [cytosol]
   Genes: (WP_026654027.1 and WP_026654028.1 and WP_026654029.1) or (WP_026654027.1 and WP_026657664.1 and WP_045959959.1)

34. Magnesium transport in/out via permease (no H+)
   Magnesium [extracellular space] => Magnesium [cytosol]
   Genes: WP_026658359.1 or WP_026658368.1

35. Manganese transport via ABC system, EC 3.6.3.35
   ATP [cytosol] + H2O [cytosol] + Mn2+ [extracellular space] => ADP [cytosol] + H+ [cytosol] + Mn2+ [cytosol] + Phosphate [cytosol]
   Genes: (WP_045959731.1 and WP_084600800.1) or (WP_026657759.1 and WP_026657766.1 and WP_026657773.1 and WP_026657777.1)

36. O-antigen unit (O5) translocase
   H+ [periplasm] + Undecaprenyl diphosphate galactose-rhamnose-mannose-abequose-acetyl [cytosol] => H+ [cytosol] + Undecaprenyl diphosphate galactose-rhamnose-mannose-abequose-acetyl [periplasm]

37. O-antigen unit (O5) translocase
   Undecaprenyl diphosphate galactose-rhamnose-mannose-abequose-acetyl [periplasm] => Undecaprenyl diphosphate galactose-rhamnose-mannose-abequose-acetyl [extracellular space]

38. Octadecanoate transport via proton symport
   H+ [periplasm] + Octadecanoate (n-C18:0) [periplasm] => H+ [cytosol] + Octadecanoate (n-C18:0) [cytosol]

39. Octadecenoate transport via proton symport
   H+ [periplasm] + Octadecenoate (n-C18:1) [periplasm] => H+ [cytosol] + Octadecenoate (n-C18:1) [cytosol]

40. Pdima translocase
   Phthiocerol dimycocerosate A (Mtb) [cytosol] => Phthiocerol dimycocerosate A (Mtb) [extracellular space]

41. Phosphate transport via ABC system, EC 3.6.3.27
   ATP [cytosol] + H2O [cytosol] + Phosphate [extracellular space] => ADP [cytosol] + H+ [cytosol] + 2 Phosphate [cytosol]
   Genes: WP_026654876.1

42. Riboflavin transport in via proton symport
   H+ [extracellular space] + Riboflavin [extracellular space] => H+ [cytosol] + Riboflavin [cytosol]

43. Sulfate transport in via proton symport
   H+ [extracellular space] + Sulfate [extracellular space] => H+ [cytosol] + Sulfate [cytosol]

44. L threonine reversible transport via proton symport
   H+ [extracellular space] + L-Threonine [extracellular space] <=> H+ [cytosol] + L-Threonine [cytosol]

45. L tryptophan reversible transport via proton symport
   H+ [extracellular space] + L-Tryptophan [extracellular space] <=> H+ [cytosol] + L-Tryptophan [cytosol]

46. Tetradecanoate transport via proton symport
   H+ [periplasm] + Tetradecanoate (n-C14:0) [periplasm] => H+ [cytosol] + Tetradecanoate (n-C14:0) [cytosol]

47. Uracil transport in via proton symport
   H+ [extracellular space] + Uracil [extracellular space] => H+ [cytosol] + Uracil [cytosol]
   Genes: WP_045959851.1

48. L valine reversible transport via proton symport
   H+ [extracellular space] + L-Valine [extracellular space] <=> H+ [cytosol] + L-Valine [cytosol]

49. Xylotriose ABC transport
   ATP [cytosol] + H2O [cytosol] + Xylotriose [extracellular space] => ADP [cytosol] + H+ [cytosol] + Phosphate [cytosol] + Xylotriose [cytosol]

50. Xylobiose ABC transport
   ATP [cytosol] + H2O [cytosol] + Xylobiose [extracellular space] => ADP [cytosol] + H+ [cytosol] + Phosphate [cytosol] + Xylobiose [cytosol]

51. Zinc transport via ABC system, EC 3.6.3.5
   ATP [cytosol] + H2O [cytosol] + Zinc [extracellular space] => ADP [cytosol] + H+ [cytosol] + Phosphate [cytosol] + Zinc [cytosol]
   Genes: WP_045959731.1 and WP_084600800.1

52. Cobalt transport via ABC system
   ATP [cytosol] + H2O [cytosol] + Co2+ [extracellular space] => ADP [cytosol] + Co2+ [cytosol] + H+ [cytosol] + Phosphate [cytosol]
   Genes: WP_030003774.1 and WP_030003775.1 and WP_030003776.1

53. Cobalt (Co+2) transport via diffusion (extracellular to cytoplasm)
   Co2+ [cytosol] <=> Co2+ [extracellular space]

54. Formate transport in via proton symport
   Formate [extracellular space] + H+ [extracellular space] => Formate [cytosol] + H+ [cytosol]
   Genes: WP_030003545.1

55. Formate transport via diffusion
   Formate [cytosol] => Formate [extracellular space]
   Genes: WP_030003545.1

Genes: WP_026659528.1, WP_026660819.1, WP_030003774.1, WP_030003775.1, WP_030003776.1, WP_026659876.1, WP_026659726.1, WP_030003545.1, WP_026658051.1, WP_026658053.1, WP_026657364.1, WP_026658056.1, WP_026658091.1, WP_026656830.1, WP_026656838.1, WP_026657019.1, WP_026654027.1, WP_026654028.1, WP_026654029.1, WP_026657664.1, WP_045959959.1, WP_026658359.1, WP_026658368.1, WP_045959731.1, WP_084600800.1, WP_026657759.1, WP_026657766.1, WP_026657773.1, WP_026657777.1, WP_026654876.1, WP_045959851.1